# Plk3
Organism: Rattus norvegicus (translated from human by orthology)
Identifier: Q9R011
Protein name: Serine/threonine-protein kinase PLK3

Regulation collected from pathway and interaction resources:
Ccnb1 acts on Plk3 [ACSN; PMID 12124778, 15279786, 15917306, 17303408, 17660363, 18590585, 19652693, 7575488]
A0A0G2K8L3 activates Plk3 [HINT, HPRD, PhosphoPoint, SPIKE, Wang; PMID 12242661, 12548019, 16481012, 10973490, 11901158, 12493754, 16189514]
Tp53 (Cellular tumor antigen p53) activates Plk3 [HINT, HPRD, SPIKE, Wang; PMID 11551930, 12242661, 10673501, 11709713, 12548019, 18431400, 16713569]
Mapk1 acts on Plk3 [HPRD, PhosphoPoint; PMID 15021912]
Signalling regulators without a cited paper, each activates Plk3: A6J4J4, Trex1 [Wang]; Atr [Cui2007, Wang]
Signalling regulators without a cited paper, each acts on Plk3: Plk3 [iPTMnet]
Tp53 (Cellular tumor antigen p53) induces transcription of Plk3 [DoRothEA-A, DoRothEA-reviews, JASPAR, PAZAR, ReMap, RegNetwork, TRED, TRRUST, DoRothEA confidence A; PMID 16581545, 21394211]
Foxp3 regulates transcription of Plk3 [HTRIdb; PMID 20554955]